Pathway: Purine metabolism - Empedobacter stercoris
KEGG pathway este00230
Organism: Empedobacter stercoris (Prokaryotes > Bacteria > Bacteroidota > Empedobacter)
Derived from the reference map by orthology, which does not show that the pathway is active here.
Class: Metabolism > Nucleotide metabolism

De novo purine biosynthesis, PRPP + glutamine => IMP (module M00048, complete in this genome)
1. 5-Phospho-alpha-D-ribose 1-diphosphate + L-Glutamine => 5-Phosphoribosylamine. 5-Phosphoribosylamine + Diphosphate + L-Glutamate <=> L-Glutamine + 5-Phospho-alpha-D-ribose 1-diphosphate + H2O (R01072, EC 2.4.2.14). Catalysed by amidophosphoribosyltransferase: HNV03_02735.
2. 5-Phosphoribosylamine => 5'-Phosphoribosylglycinamide. ATP + 5-Phosphoribosylamine + Glycine <=> ADP + Orthophosphate + 5'-Phosphoribosylglycinamide (R04144, EC 6.3.4.13). Catalysed by phosphoribosylamine---glycine ligase: purD (HNV03_02770).
3. 5'-Phosphoribosylglycinamide => 5'-Phosphoribosyl-N-formylglycinamide. 10-Formyltetrahydrofolate + 5'-Phosphoribosylglycinamide <=> Tetrahydrofolate + 5'-Phosphoribosyl-N-formylglycinamide (R04325, EC 2.1.2.2). Catalysed by phosphoribosylglycinamide formyltransferase 1: purN (HNV03_02760), HNV03_04000.
4. 5'-Phosphoribosyl-N-formylglycinamide => 2-(Formamido)-N1-(5'-phosphoribosyl)acetamidine. ATP + 5'-Phosphoribosyl-N-formylglycinamide + L-Glutamine + H2O <=> ADP + Orthophosphate + 2-(Formamido)-N1-(5'-phosphoribosyl)acetamidine + L-Glutamate (R04463, EC 6.3.5.3). Catalysed by phosphoribosylformylglycinamidine synthase: HNV03_02725.
5. 2-(Formamido)-N1-(5'-phosphoribosyl)acetamidine => Aminoimidazole ribotide. ATP + 2-(Formamido)-N1-(5'-phosphoribosyl)acetamidine <=> ADP + Orthophosphate + Aminoimidazole ribotide (R04208, EC 6.3.3.1). Catalysed by phosphoribosylformylglycinamidine cyclo-ligase: HNV03_02740.
6. Aminoimidazole ribotide => 5-Carboxyamino-1-(5-phospho-D-ribosyl)imidazole. ATP + Aminoimidazole ribotide + HCO3- <=> ADP + Orthophosphate + 5-Carboxyamino-1-(5-phospho-D-ribosyl)imidazole (R07404, EC 6.3.4.18). Catalysed by 5-(carboxyamino)imidazole ribonucleotide synthase: HNV03_10955.
7. 5-Carboxyamino-1-(5-phospho-D-ribosyl)imidazole <=> 1-(5-Phospho-D-ribosyl)-5-amino-4-imidazolecarboxylate (R07405, EC 5.4.99.18). Catalysed by 5-(carboxyamino)imidazole ribonucleotide mutase: purE (HNV03_10960).
8. 1-(5-Phospho-D-ribosyl)-5-amino-4-imidazolecarboxylate <=> 1-(5'-Phosphoribosyl)-5-amino-4-(N-succinocarboxamide)-imidazole. ATP + 1-(5-Phospho-D-ribosyl)-5-amino-4-imidazolecarboxylate + L-Aspartate <=> ADP + Orthophosphate + 1-(5'-Phosphoribosyl)-5-amino-4-(N-succinocarboxamide)-imidazole (R04591, EC 6.3.2.6). Catalysed by phosphoribosylaminoimidazole-succinocarboxamide synthase: HNV03_02730.
9. 1-(5'-Phosphoribosyl)-5-amino-4-(N-succinocarboxamide)-imidazole <=> 1-(5'-Phosphoribosyl)-5-amino-4-imidazolecarboxamide. 1-(5'-Phosphoribosyl)-5-amino-4-(N-succinocarboxamide)-imidazole <=> Fumarate + 1-(5'-Phosphoribosyl)-5-amino-4-imidazolecarboxamide (R04559, EC 4.3.2.2). Catalysed by adenylosuccinate lyase: HNV03_06940.
10. 1-(5'-Phosphoribosyl)-5-amino-4-imidazolecarboxamide => 1-(5'-Phosphoribosyl)-5-formamido-4-imidazolecarboxamide. 10-Formyltetrahydrofolate + 1-(5'-Phosphoribosyl)-5-amino-4-imidazolecarboxamide <=> Tetrahydrofolate + 1-(5'-Phosphoribosyl)-5-formamido-4-imidazolecarboxamide (R04560, EC 2.1.2.3). Catalysed by phosphoribosylaminoimidazolecarboxamide formyltransferase / IMP cyclohydrolase: purH (HNV03_02765).
11. 1-(5'-Phosphoribosyl)-5-formamido-4-imidazolecarboxamide <=> IMP. IMP + H2O <=> 1-(5'-Phosphoribosyl)-5-formamido-4-imidazolecarboxamide (R01127, EC 3.5.4.10). Catalysed by phosphoribosylaminoimidazolecarboxamide formyltransferase / IMP cyclohydrolase: purH.

Guanine ribonucleotide biosynthesis, IMP => GDP,GTP (module M00050, complete in this genome)
1. IMP => Xanthosine 5'-phosphate. IMP + NAD+ + H2O <=> Xanthosine 5'-phosphate + NADH + H+ (R01130, EC 1.1.1.205). Catalysed by IMP dehydrogenase: guaB (HNV03_08425).
2. Xanthosine 5'-phosphate => GMP. ATP + Xanthosine 5'-phosphate + Ammonia <=> AMP + Diphosphate + GMP (R01230, EC 6.3.5.2). Catalysed by GMP synthase (glutamine-hydrolysing): guaA (HNV03_02365). Alternatively: ATP + Xanthosine 5'-phosphate + L-Glutamine + H2O <=> AMP + Diphosphate + GMP + L-Glutamate (R01231, EC 6.3.5.2). Catalysed by GMP synthase (glutamine-hydrolysing): guaA.
3. GMP <=> GDP. ATP + GMP <=> ADP + GDP (R00332, EC 2.7.4.8). Catalysed by guanylate kinase: gmk (HNV03_08035).
4. GDP <=> GTP. ATP + GDP <=> ADP + GTP (R00330, EC 2.7.4.6). Catalysed by nucleoside-diphosphate kinase: HNV03_13175.

Adenine ribonucleotide biosynthesis, IMP => ADP,ATP (module M00049, complete in this genome)
1. IMP => N6-(1,2-Dicarboxyethyl)-AMP. GTP + IMP + L-Aspartate <=> GDP + Orthophosphate + N6-(1,2-Dicarboxyethyl)-AMP (R01135, EC 6.3.4.4). Catalysed by adenylosuccinate synthase: HNV03_06930.
2. N6-(1,2-Dicarboxyethyl)-AMP => AMP. N6-(1,2-Dicarboxyethyl)-AMP <=> Fumarate + AMP (R01083, EC 4.3.2.2). Catalysed by adenylosuccinate lyase: HNV03_06940.
3. AMP <=> ADP. ATP + AMP <=> 2 ADP (R00127, EC 2.7.4.3). Catalysed by adenylate kinase: HNV03_08730.
4. ADP <=> ATP. ATP + NDP <=> ADP + Nucleoside triphosphate (R00331, EC 2.7.4.6). Catalysed by nucleoside-diphosphate kinase: HNV03_13175.

Deoxyribonucleotide biosynthesis, ADP/GDP/CDP/UDP => dATP/dGTP/dCTP/dUTP (module M00053, complete in this genome)
1. ADP => dADP. dADP + Thioredoxin disulfide + H2O <=> Thioredoxin + ADP (R02017, EC 1.17.4.1). Catalysed by ribonucleoside-diphosphate reductase alpha chain: HNV03_02680; ribonucleoside-diphosphate reductase beta chain: HNV03_02675.
2. dADP <=> dATP. ATP + dADP <=> ADP + dATP (R01137, EC 2.7.4.6). Catalysed by nucleoside-diphosphate kinase: HNV03_13175.
3. New starting compound: GDP => dGDP. dGDP + Thioredoxin disulfide + H2O <=> GDP + Thioredoxin (R02019, EC 1.17.4.1). Catalysed by ribonucleoside-diphosphate reductase alpha chain: HNV03_02680; ribonucleoside-diphosphate reductase beta chain: HNV03_02675.
4. dGDP <=> dGTP. ATP + dGDP <=> ADP + dGTP (R01857, EC 2.7.4.6). Catalysed by nucleoside-diphosphate kinase: HNV03_13175.
5. New starting compound: CDP => dCDP. dCDP + Thioredoxin disulfide + H2O <=> Thioredoxin + CDP (R02024, EC 1.17.4.1). Catalysed by ribonucleoside-diphosphate reductase alpha chain: HNV03_02680; ribonucleoside-diphosphate reductase beta chain: HNV03_02675.
6. dCDP => dCTP. ATP + dCDP <=> ADP + dCTP (R02326, EC 2.7.4.6). Catalysed by nucleoside-diphosphate kinase: HNV03_13175.
7. New starting compound: UDP => dUDP. dUDP + Thioredoxin disulfide + H2O <=> Thioredoxin + UDP (R02018, EC 1.17.4.1). Catalysed by ribonucleoside-diphosphate reductase alpha chain: HNV03_02680; ribonucleoside-diphosphate reductase beta chain: HNV03_02675.
8. dUDP => dUTP. ATP + dUDP <=> ADP + dUTP (R02331, EC 2.7.4.6). Catalysed by nucleoside-diphosphate kinase: HNV03_13175.

Adenine ribonucleotide degradation, AMP => Urate (module M00958, partly present)
1. AMP => IMP. Reaction R00181. No gene is listed for this step.
2. IMP => Inosine. IMP + H2O <=> Inosine + Orthophosphate (R01126, EC 3.1.3.5). Catalysed by 5'/3'-nucleotidase: surE (HNV03_08790).
3. From the substrate of step 1: AMP => Adenosine. AMP + H2O <=> Adenosine + Orthophosphate (R00183, EC 3.1.3.5). Catalysed by 5'/3'-nucleotidase: surE.
4. Adenosine => Inosine. Adenosine + H2O <=> Inosine + Ammonia (R01560, EC 3.5.4.4). Catalysed by adenosine deaminase: HNV03_01835.
5. Inosine <=> Hypoxanthine. Inosine + Orthophosphate <=> Hypoxanthine + alpha-D-Ribose 1-phosphate (R01863, EC 2.4.2.1). Catalysed by purine-nucleoside phosphorylase: HNV03_06195.
6. Hypoxanthine => Xanthine. Reaction R01768 or R01769. No gene is listed for this step.
7. Xanthine => Urate. Reaction R02103 or R02107. No gene is listed for this step.

Guanine ribonucleotide degradation, GMP => Urate (module M00959, partly present)
1. GMP => Guanosine. GMP + H2O <=> Guanosine + Orthophosphate (R01227, EC 3.1.3.5). Catalysed by 5'/3'-nucleotidase: surE.
2. Guanosine <=> Guanine. Guanosine + Orthophosphate <=> Guanine + alpha-D-Ribose 1-phosphate (R02147, EC 2.4.2.1). Catalysed by purine-nucleoside phosphorylase: HNV03_06195.
3. Guanine => Xanthine. Reaction R01676. No gene is listed for this step.
4. Xanthine => Urate. Reaction R02103 or R02107. No gene is listed for this step.

Further reactions
  D-Ribose 5-phosphate => 5-Phospho-alpha-D-ribose 1-diphosphate. ATP + D-Ribose 5-phosphate <=> AMP + 5-Phospho-alpha-D-ribose 1-diphosphate (R01049, EC 2.7.6.1). Catalysed by ribose-phosphate pyrophosphokinase: HNV03_12360.
  1-(5'-Phosphoribosyl)-5-amino-4-imidazolecarboxamide <=> 5-Amino-4-imidazolecarboxyamide. 1-(5'-Phosphoribosyl)-5-amino-4-imidazolecarboxamide + Diphosphate <=> 5-Amino-4-imidazolecarboxyamide + 5-Phospho-alpha-D-ribose 1-diphosphate (R04378, EC 2.4.2.7). Catalysed by adenine phosphoribosyltransferase: HNV03_07150.
  Hypoxanthine => IMP. IMP + Diphosphate <=> Hypoxanthine + 5-Phospho-alpha-D-ribose 1-diphosphate (R01132, EC 2.4.2.8). Catalysed by hypoxanthine phosphoribosyltransferase: hpt (HNV03_08735).
  Adenine <=> Deoxyadenosine. Deoxyadenosine + Orthophosphate <=> Adenine + 2-Deoxy-D-ribose 1-phosphate (R02557, EC 2.4.2.1). Catalysed by purine-nucleoside phosphorylase: HNV03_06195.
  Deoxyadenosine => dAMP. ATP + Deoxyadenosine <=> ADP + dAMP (R02089, EC 2.7.1.76). Catalysed by deoxyadenosine/deoxycytidine kinase: HNV03_06805.
  dAMP <=> dADP. ATP + dAMP <=> ADP + dADP (R01547, EC 2.7.4.3). Catalysed by adenylate kinase: HNV03_08730.
  dAMP <=> Deoxyadenosine. dAMP + H2O <=> Deoxyadenosine + Orthophosphate (R02088, EC 3.1.3.5). Catalysed by 5'/3'-nucleotidase: surE.
  Deoxyadenosine => Deoxyinosine. Deoxyadenosine + H2O <=> Deoxyinosine + Ammonia (R02556, EC 3.5.4.4). Catalysed by adenosine deaminase: HNV03_01835.
  Deoxyinosine <=> Hypoxanthine. Deoxyinosine + Orthophosphate <=> Hypoxanthine + 2-Deoxy-D-ribose 1-phosphate (R02748, EC 2.4.2.1). Catalysed by purine-nucleoside phosphorylase: HNV03_06195.
  AMP <=> Adenine. AMP + Diphosphate <=> Adenine + 5-Phospho-alpha-D-ribose 1-diphosphate (R00190, EC 2.4.2.7). Catalysed by adenine phosphoribosyltransferase: HNV03_07150.
  Adenosine <=> Adenine. Adenosine + Orthophosphate <=> Adenine + alpha-D-Ribose 1-phosphate (R01561, EC 2.4.2.1). Catalysed by purine-nucleoside phosphorylase: HNV03_06195.
  Xanthine => Xanthosine 5'-phosphate. Xanthosine 5'-phosphate + Diphosphate <=> Xanthine + 5-Phospho-alpha-D-ribose 1-diphosphate (R02142, EC 2.4.2.22, 2.4.2.8). Catalysed by hypoxanthine phosphoribosyltransferase: hpt; xanthine phosphoribosyltransferase: xpt (HNV03_02370).
  Xanthosine 5'-phosphate => Xanthosine. Xanthosine 5'-phosphate + H2O <=> Xanthosine + Orthophosphate (R02719, EC 3.1.3.5). Catalysed by 5'/3'-nucleotidase: surE.
  Xanthosine <=> Xanthine. Xanthosine + Orthophosphate <=> Xanthine + alpha-D-Ribose 1-phosphate (R02297, EC 2.4.2.1). Catalysed by purine-nucleoside phosphorylase: HNV03_06195.
  Guanine => GMP. GMP + Diphosphate <=> Guanine + 5-Phospho-alpha-D-ribose 1-diphosphate (R01229, EC 2.4.2.22, 2.4.2.8). Catalysed by hypoxanthine phosphoribosyltransferase: hpt; xanthine phosphoribosyltransferase: xpt.
  dGTP => dGMP. dGTP + H2O <=> dGMP + Diphosphate (R01855, EC 3.6.1.-). Catalysed by XTP/dITP diphosphohydrolase: rdgB (HNV03_07700).
  dGMP <=> Deoxyguanosine. dGMP + H2O <=> Deoxyguanosine + Orthophosphate (R01968, EC 3.1.3.5). Catalysed by 5'/3'-nucleotidase: surE.
  dGMP <=> dGDP. ATP + dGMP <=> ADP + dGDP (R02090, EC 2.7.4.8). Catalysed by guanylate kinase: gmk.
  N6-Succino-2-amino-2'-deoxyadenylate => dZMP. N6-Succino-2-amino-2'-deoxyadenylate <=> dZMP + Fumarate (R12851, EC 4.3.2.2). Catalysed by adenylosuccinate lyase: HNV03_06940.
  dZMP => dZDP. dZMP + ATP <=> dZDP + ADP (R12852, EC 2.7.4.8). Catalysed by guanylate kinase: gmk.
  dZDP => dZTP. dZDP + ATP <=> dZTP + ADP (R12853, EC 2.7.4.6). Catalysed by nucleoside-diphosphate kinase: HNV03_13175.
  Deoxyguanosine <=> Guanine. Deoxyguanosine + Orthophosphate <=> Guanine + 2-Deoxy-D-ribose 1-phosphate (R01969, EC 2.4.2.1). Catalysed by purine-nucleoside phosphorylase: HNV03_06195.
  dGTP => Deoxyguanosine. dGTP + H2O <=> Deoxyguanosine + Triphosphate (R01856, EC 3.1.5.1). Catalysed by dGTPase: HNV03_08090.
  GTP => Guanosine 3'-diphosphate 5'-triphosphate. ATP + GTP <=> AMP + Guanosine 3'-diphosphate 5'-triphosphate (R00429, EC 2.7.6.5). Catalysed by GTP diphosphokinase / guanosine-3',5'-bis(diphosphate) 3'-diphosphatase: HNV03_04980.
  Guanosine 3'-diphosphate 5'-triphosphate <=> Guanosine 3',5'-bis(diphosphate). Guanosine 3'-diphosphate 5'-triphosphate + H2O <=> Guanosine 3',5'-bis(diphosphate) + Orthophosphate (R03409, EC 3.6.1.11, 3.6.1.40). Catalysed by exopolyphosphatase / guanosine-5'-triphosphate,3'-diphosphate pyrophosphatase: HNV03_06855.
  Guanosine 3',5'-bis(diphosphate) <=> GDP. Guanosine 3',5'-bis(diphosphate) + H2O <=> GDP + Diphosphate (R00336, EC 3.1.7.2). Catalysed by GTP diphosphokinase / guanosine-3',5'-bis(diphosphate) 3'-diphosphatase: HNV03_04980.
  IDP <=> ITP. ATP + IDP <=> ADP + ITP (R00722, EC 2.7.4.6). Catalysed by nucleoside-diphosphate kinase: HNV03_13175.
  ITP => IMP. ITP + H2O <=> IMP + Diphosphate (R00720, EC 3.6.1.66). Catalysed by XTP/dITP diphosphohydrolase: rdgB.
  alpha-D-Ribose 1-phosphate <=> D-Ribose 5-phosphate (R01057, EC 5.4.2.2). Catalysed by phosphoglucomutase: HNV03_00370.
  XTP => Xanthosine 5'-phosphate. XTP + H2O <=> Xanthosine 5'-phosphate + Diphosphate (R02720, EC 3.6.1.66). Catalysed by XTP/dITP diphosphohydrolase: rdgB.
  dIDP <=> dITP. ATP + dIDP <=> ADP + dITP (R03530, EC 2.7.4.6). Catalysed by nucleoside-diphosphate kinase: HNV03_13175.
  dITP => 2'-Deoxyinosine 5'-phosphate. dITP + H2O <=> 2'-Deoxyinosine 5'-phosphate + Diphosphate (R03531, EC 3.6.1.66). Catalysed by XTP/dITP diphosphohydrolase: rdgB.
  3'-AMP => Adenosine. 3'-AMP + H2O <=> Adenosine + Orthophosphate (R01562, EC 3.1.3.6). Catalysed by 5'/3'-nucleotidase: surE.
  Guanosine 3'-phosphate => Guanosine. Guanosine 3'-phosphate + H2O <=> Guanosine + Orthophosphate (R02148, EC 3.1.3.6). Catalysed by 5'/3'-nucleotidase: surE.

Modules complete in this genome
  De novo purine biosynthesis, PRPP + glutamine => IMP (M00048)
  Adenine ribonucleotide biosynthesis, IMP => ADP,ATP (M00049)
  Guanine ribonucleotide biosynthesis, IMP => GDP,GTP (M00050)
  Deoxyribonucleotide biosynthesis, ADP/GDP/CDP/UDP => dATP/dGTP/dCTP/dUTP (M00053)
  PRPP biosynthesis, ribose-5P => PRPP (M00005)
